Organism: Trifolium pratense
Source: PlantRegMap
Method: promoter motif matches that lie in conserved elements or pass the FunTFBS conservation filter

Targets with a functional binding site (FunTFBS) (16):
Tp57577_TGAC_v2_gene1048, Tp57577_TGAC_v2_gene10762, Tp57577_TGAC_v2_gene11573, Tp57577_TGAC_v2_gene12484, Tp57577_TGAC_v2_gene13441, Tp57577_TGAC_v2_gene13450, Tp57577_TGAC_v2_gene17762, Tp57577_TGAC_v2_gene1836, Tp57577_TGAC_v2_gene20492, Tp57577_TGAC_v2_gene25228, Tp57577_TGAC_v2_gene33527, Tp57577_TGAC_v2_gene37159, Tp57577_TGAC_v2_gene38254, Tp57577_TGAC_v2_gene6176, Tp57577_TGAC_v2_gene6213, Tp57577_TGAC_v2_gene8647

Targets with a motif in a conserved element (44):
Tp57577_TGAC_v2_gene10337, Tp57577_TGAC_v2_gene11284, Tp57577_TGAC_v2_gene11287, Tp57577_TGAC_v2_gene12297, Tp57577_TGAC_v2_gene13448, Tp57577_TGAC_v2_gene14065, Tp57577_TGAC_v2_gene14399, Tp57577_TGAC_v2_gene14765, Tp57577_TGAC_v2_gene15320, Tp57577_TGAC_v2_gene15619, Tp57577_TGAC_v2_gene19553, Tp57577_TGAC_v2_gene21654, Tp57577_TGAC_v2_gene22680, Tp57577_TGAC_v2_gene23299, Tp57577_TGAC_v2_gene23497, Tp57577_TGAC_v2_gene24715, Tp57577_TGAC_v2_gene24848, Tp57577_TGAC_v2_gene24858, Tp57577_TGAC_v2_gene25025, Tp57577_TGAC_v2_gene26105, Tp57577_TGAC_v2_gene26661, Tp57577_TGAC_v2_gene3123, Tp57577_TGAC_v2_gene31642, Tp57577_TGAC_v2_gene31910, Tp57577_TGAC_v2_gene32707,
Tp57577_TGAC_v2_gene33355, Tp57577_TGAC_v2_gene33934, Tp57577_TGAC_v2_gene3399, Tp57577_TGAC_v2_gene33994, Tp57577_TGAC_v2_gene34188, Tp57577_TGAC_v2_gene34241, Tp57577_TGAC_v2_gene34787, Tp57577_TGAC_v2_gene36594, Tp57577_TGAC_v2_gene36677, Tp57577_TGAC_v2_gene38408, Tp57577_TGAC_v2_gene38680, Tp57577_TGAC_v2_gene39076, Tp57577_TGAC_v2_gene5100, Tp57577_TGAC_v2_gene6407, Tp57577_TGAC_v2_gene6993, Tp57577_TGAC_v2_gene9722, Tp57577_TGAC_v2_gene9736, Tp57577_TGAC_v2_gene9754, Tp57577_TGAC_v2_gene9760

Regulon: Tp57577_TGAC_v2_gene28288 targets
